External stimuli response > salinity > SOS (Salt Overly Sensitive) signalling pathway
Dioscorea dumetorum, MapMan bin assignment (PLAZA 5.0)

Identifier: 26.6.1
Parent bin: External stimuli response > salinity
Child terms with annotated genes: External stimuli response > salinity > SOS (Salt Overly Sensitive) signalling pathway > SOS3-SOS2 signalling (3); External stimuli response > salinity > SOS (Salt Overly Sensitive) signalling pathway > sodium:proton antiporter (SOS1) (2); External stimuli response > salinity > SOS (Salt Overly Sensitive) signalling pathway > pyridoxal kinase (SOS4/SNO1) (1); External stimuli response > salinity > SOS (Salt Overly Sensitive) signalling pathway > regulatory factor (SOS5) (3)

External stimuli response > salinity > SOS (Salt Overly Sensitive) signalling pathway > SOS3-SOS2 signalling (3):
DDU613G0015 DDU029G0142 DDU753G0008

External stimuli response > salinity > SOS (Salt Overly Sensitive) signalling pathway > sodium:proton antiporter (SOS1) (2):
- DDU049G0453
- DDU354G0001

External stimuli response > salinity > SOS (Salt Overly Sensitive) signalling pathway > pyridoxal kinase (SOS4/SNO1) (1):
- DDU512G0316

External stimuli response > salinity > SOS (Salt Overly Sensitive) signalling pathway > regulatory factor (SOS5) (3):
DDU151G0010 DDU153G0007 DDU550G0032
